L-arginine biosynthesis in Teichococcus aestuarii

Class: Amino-acid biosynthesis. Proteins placed by automatic annotation (unreviewed entries).

Sub-pathway: N(2)-acetyl-L-ornithine from L-glutamate
Step 1 of 4: amino-acid N-acetyltransferase (EC 2.3.1.1); glutamate N-acetyltransferase (EC 2.3.1.35). Genes: argJ (CR165_07520, A0A2U1V778)
  L-glutamate + acetyl-CoA = N-acetyl-L-glutamate + CoA + H(+) [RHEA:24292]
  N(2)-acetyl-L-ornithine + L-glutamate = N-acetyl-L-glutamate + L-ornithine [RHEA:15349]
Step 2 of 4: acetylglutamate kinase (EC 2.7.2.8). Genes: argB (CR165_02855, A0A2U1VAF3)
  N-acetyl-L-glutamate + ATP = N-acetyl-L-glutamyl 5-phosphate + ADP [RHEA:14629]
Step 3 of 4: N-acetyl-gamma-glutamyl-phosphate reductase (EC 1.2.1.38). Genes: argC (CR165_05745, A0A2U1V6E9)
  N-acetyl-L-glutamate 5-semialdehyde + phosphate + NADP(+) = N-acetyl-L-glutamyl 5-phosphate + NADPH + H(+) [RHEA:21588]
Step 4 of 4: acetylornithine transaminase (EC 2.6.1.11). Genes: argD (CR165_10365, A0A2U1V4Y3)
  N(2)-acetyl-L-ornithine + 2-oxoglutarate = N-acetyl-L-glutamate 5-semialdehyde + L-glutamate [RHEA:18049]

Sub-pathway: carbamoyl phosphate from bicarbonate
Step 1 of 1: carbamoyl-phosphate synthase (glutamine-hydrolyzing) (EC 6.3.5.5). Genes: carA (CR165_06245, A0A2U1V6M9)
  hydrogencarbonate + L-glutamine + 2 ATP + H2O = carbamoyl phosphate + L-glutamate + 2 ADP + phosphate + 2 H(+) [RHEA:18633]
  L-glutamine + H2O = L-glutamate + NH4(+) [RHEA:15889]
Step 1 of 1: carbamoyl-phosphate synthase (glutamine-hydrolyzing) (EC 6.3.5.5); carbamoyl-phosphate synthase (ammonia) (EC 6.3.4.16). Genes: carB (CR165_06260, A0A2U1V6N0)
  hydrogencarbonate + L-glutamine + 2 ATP + H2O = carbamoyl phosphate + L-glutamate + 2 ADP + phosphate + 2 H(+) [RHEA:18633]
  hydrogencarbonate + NH4(+) + 2 ATP = carbamoyl phosphate + 2 ADP + phosphate + 2 H(+) [RHEA:18029]

Sub-pathway: L-arginine from L-ornithine and carbamoyl phosphate
Step 2 of 3: argininosuccinate synthase (EC 6.3.4.5). Genes: argG (CR165_16395, A0A2U1V1U2)
  L-citrulline + L-aspartate + ATP = 2-(N(omega)-L-arginino)succinate + AMP + diphosphate + H(+) [RHEA:10932]
Step 3 of 3: argininosuccinate lyase (EC 4.3.2.1). Genes: CR165_09675 (A0A2U1V4Q1), argH (CR165_10275, A0A2U1V511)
  2-(N(omega)-L-arginino)succinate = fumarate + L-arginine [RHEA:24020]
